N-acetylneuraminate degradation in Psittacicella hinzii

Class: Amino-sugar metabolism. Proteins placed by automatic annotation (unreviewed entries).

Sub-pathway: D-fructose 6-phosphate from N-acetylneuraminate
Step 3 of 5: N-acylglucosamine-6-phosphate 2-epimerase (EC 5.1.3.9). Genes: CKF54_01630 (A0A3A1YAE6), CKF58_01580 (A0A3A1YNU2)
  an N-acyl-D-glucosamine 6-phosphate = an N-acyl-D-mannosamine 6-phosphate [RHEA:23932]
Step 5 of 5: glucosamine-6-phosphate deaminase (EC 3.5.99.6). Genes: nagB (CKF54_01615, A0A3A1Y900), nagB (CKF58_01595, A0A3A1YQB4)
  alpha-D-glucosamine 6-phosphate + H2O = beta-D-fructose 6-phosphate + NH4(+) [RHEA:12172]
